Organism: Cloacibacterium normanense NRS-1, genome GCF_003860565.1 (Bacteroidota); 5 of 8 orthologous groups of one pathway present.

- PlsC, 1-acyl-sn-glycerol-3-phosphate acyltransferase (COG0204; EC 2.3.1.51): EB819_RS00490 (WP_083250146.1, 240 aa), EB819_RS01765 (WP_069797142.1, 267 aa), EB819_RS07340 (WP_083250132.1, 188 aa)
  a 1-acyl-sn-glycero-3-phosphate + an acyl-CoA = a 1,2-diacyl-sn-glycero-3-phosphate + CoA
- CdsA, CDP-diglyceride synthetase (COG0575; EC 2.7.7.41): EB819_RS12005 (WP_069800044.1, 290 aa)
  a 1,2-diacyl-sn-glycero-3-phosphate + CTP + H(+) = a CDP-1,2-diacyl-sn-glycerol + diphosphate
- Cls, Phosphatidylserine/phosphatidylglycerophosphate/cardiolipin synthase (COG1502; EC 2.7.8.8): EB819_RS07715 (WP_069798793.1, 546 aa)
  a CDP-1,2-diacyl-sn-glycerol + L-serine = a 1,2-diacyl-sn-glycero-3-phospho-L-serine + CMP + H(+)
- Psd, Phosphatidylserine decarboxylase (COG0688; EC 4.1.1.65): EB819_RS12010 (WP_069800046.1, 217 aa)
  a 1,2-diacyl-sn-glycero-3-phospho-L-serine + H(+) = a 1,2-diacyl-sn-glycero-3-phosphoethanolamine + CO2
- PgpB, Membrane-associated phospholipid phosphatase (COG0671; EC 3.1.3.27): EB819_RS04245 (WP_069798326.1, 191 aa), EB819_RS08220 (WP_069798729.1, 227 aa)
  a 1,2-diacyl-sn-glycero-3-phospho-(1'-sn-glycero-3'-phosphate) + H2O = a 1,2-diacyl-sn-glycero-3-phospho-(1'-sn-glycerol) + phosphate
Not found in this genome: PlsB (COG2937), PgsA (COG0558), PgpA (COG1267)

Pathway or system: Phospholipid biosynthesis.
